A KEGG organism pathway
Organism: Thermococcus radiotolerans (Prokaryotes > Archaea > Methanobacteriota > Thermococcus)
Derived from the reference map by orthology, which does not show that the pathway is active here.

## Genes
* A3L10_06725: apo-citrate lyase phosphoribosyl-dephospho-CoA transferase [K05966; EC 2.4.2.52]
* A3L10_07485: malate dehydrogenase [K00027; EC 1.1.1.38]
* A3L10_05065: transcriptional regulator [K04751]
* A3L10_09275: glutamine synthetase [K01915; EC 6.3.1.2]
* A3L10_06660: acetyl-CoA acetyltransferase [K00626; EC 2.3.1.9]
* A3L10_03335: UDP-N-acetyl glucosamine 2-epimerase [K01791; EC 5.1.3.14]
* A3L10_03330: NDP-sugar dehydrogenase [K02472; EC 1.1.1.336]

This pathway is Two-component system - Thermococcus radiotolerans.
KEGG pathway trl02020
Class: Environmental Information Processing > Signal transduction

Two-component signal transduction systems enable bacteria to sense, respond, and adapt to changes in their environment or in their intracellular state. Each two-component system consists of a sensor protein-histidine kinase (HK) and a response regulator (RR). In the prototypical two-component pathway, the sensor HK phosphorylates its own conserved His residue in response to a signal(s) in the environment. Subsequently, the phosphoryl group of HK is transferred onto a specific Asp residue on the RR. The activated RR can then effect changes in cellular physiology, often by regulating gene expression. Two-component pathways thus often enable cells to sense and respond to stimuli by inducing changes in transcription.
